Organism: Phenylobacterium parvum. Proteins placed by automatic annotation (unreviewed entries).

Sub-pathway: iminoaspartate from L-aspartate (oxidase route)
Step 1 of 1: L-aspartate oxidase (EC 1.4.3.16). Genes: HYN04_03770 (A0A2Z3HVX9)
  L-aspartate + O2 = iminosuccinate + H2O2 [RHEA:25876]

Sub-pathway: quinolinate from L-kynurenine
Step 2 of 3: kynureninase (EC 3.7.1.3). Genes: HYN04_12600 (A0A2Z3HWB7)
  L-kynurenine + H2O = anthranilate + L-alanine + H(+) [RHEA:16813]
  3-hydroxy-L-kynurenine + H2O = 3-hydroxyanthranilate + L-alanine + H(+) [RHEA:25143]

Sub-pathway: quinolinate from iminoaspartate
Step 1 of 1: quinolinate synthase (EC 2.5.1.72). Genes: nadA (HYN04_03775, A0A2Z3HUE2)
  iminosuccinate + dihydroxyacetone phosphate = quinolinate + phosphate + 2 H2O + H(+) [RHEA:25888]

Sub-pathway: nicotinate D-ribonucleotide from quinolinate
Step 1 of 1: nicotinate-nucleotide diphosphorylase (carboxylating) (EC 2.4.2.19). Genes: nadC (HYN04_03765, A0A2Z3HZF3)
  nicotinate beta-D-ribonucleotide + CO2 + diphosphate = quinolinate + 5-phospho-alpha-D-ribose 1-diphosphate + 2 H(+) [RHEA:12733]

Sub-pathway: deamido-NAD(+) from nicotinate D-ribonucleotide
Step 1 of 1: nicotinate-nucleotide adenylyltransferase (EC 2.7.7.18). Genes: nadD (HYN04_00825, A0A2Z3HUQ7)
  nicotinate beta-D-ribonucleotide + ATP + H(+) = deamido-NAD(+) + diphosphate [RHEA:22860]

Sub-pathway: NAD(+) from deamido-NAD(+) (L-Gln route)
Step 1 of 1: NAD(+) synthase (glutamine-hydrolyzing) (EC 6.3.5.1). Genes: nadE (HYN04_07690, A0A2Z3HW91)
  deamido-NAD(+) + L-glutamine + ATP + H2O = L-glutamate + AMP + diphosphate + NAD(+) + H(+) [RHEA:24384]

Pathway: NAD(+) biosynthesis (cofactor biosynthesis) in Phenylobacterium parvum.
